L-phenylalanine biosynthesis in Jiangella ureilytica

Class: Amino-acid biosynthesis. Proteins placed by automatic annotation (unreviewed entries).

Sub-pathway: phenylpyruvate from prephenate
Step 1 of 1: prephenate dehydratase (EC 4.2.1.51). Genes: pheA (E1212_03565, A0A4R4RVP2)
  prephenate + H(+) = 3-phenylpyruvate + CO2 + H2O [RHEA:21648]
